Organism: Hyphomonas jannaschiana VP2. Proteins placed by automatic annotation (unreviewed entries).

Sub-pathway: chorismate from D-erythrose 4-phosphate and phosphoenolpyruvate
Step 2 of 7: 3-dehydroquinate synthase (EC 4.2.3.4). Genes: aroB (HJA_09709, A0A059FDB2)
  7-phospho-2-dehydro-3-deoxy-D-arabino-heptonate = 3-dehydroquinate + phosphate [RHEA:21968]
Step 3 of 7: 3-dehydroquinate dehydratase (EC 4.2.1.10). Genes: aroQ (HJA_11959, A0A059FAS0)
  3-dehydroquinate = 3-dehydroshikimate + H2O [RHEA:21096]
Step 4 of 7: shikimate dehydrogenase (NADP(+)) (EC 1.1.1.25). Genes: aroE (HJA_09384, A0A059FD59)
  shikimate + NADP(+) = 3-dehydroshikimate + NADPH + H(+) [RHEA:17737]
Step 5 of 7: shikimate kinase (EC 2.7.1.71). Genes: aroK (HJA_09704, A0A059FDD0)
  shikimate + ATP = 3-phosphoshikimate + ADP + H(+) [RHEA:13121]
Step 6 of 7: 3-phosphoshikimate 1-carboxyvinyltransferase (EC 2.5.1.19). Genes: aroA (HJA_10299, A0A059FE16)
  3-phosphoshikimate + phosphoenolpyruvate = 5-O-(1-carboxyvinyl)-3-phosphoshikimate + phosphate [RHEA:21256]
Step 7 of 7: chorismate synthase (EC 4.2.3.5). Genes: aroC (HJA_07952, A0A059FF03)
  5-O-(1-carboxyvinyl)-3-phosphoshikimate = chorismate + phosphate [RHEA:21020]

Pathway: chorismate biosynthesis (metabolic intermediate biosynthesis) in Hyphomonas jannaschiana VP2.
